L-cysteine biosynthesis in Picathartes gymnocephalus

Class: Amino-acid biosynthesis. Proteins placed by automatic annotation (unreviewed entries).

Sub-pathway: L-cysteine from L-homocysteine and L-serine
Step 1 of 2: cystathionine beta-synthase (EC 4.2.1.22). Genes: Cbs_3 (PICGYM_R04737, A0A851AZB5)
  L-homocysteine + L-serine = L,L-cystathionine + H2O [RHEA:10112]

Not placed at a step:
Other members. Genes: Cth (PICGYM_R14849, A0A851ATY3)
